One subsystem of Lactobacillus parakefiri strain JCM 8573 (Tjmoutinho/Lactobacillus), a genome-scale metabolic model of Lentilactobacillus parakefiri: 7 reactions and 9 genes.
The model file names no subsystems; reactions are grouped by the subsystem or pathway that their identifiers have in BiGG, VMH, KEGG or MetaCyc, so a group may be only a fragment of its pathway.

- Pyruvate + D-methylmalonyl-CoA <-> Oxaloacetate + Propionyl-CoA in the cytosol. (S)-2-Methyl-3-oxopropanoyl-CoA:pyruvate carboxyltransferase (EC 2.1.3.1), encoded by 152332_._3_._peg_._2119.
- Pyruvate + Malonyl-CoA <-> Acetyl-CoA + Oxaloacetate in the cytosol. Malonyl-CoA:pyruvate carboxytransferase (EC 2.1.3.1), encoded by 152332_._3_._peg_._2119.
- Phosphate + Propionyl-CoA <-> CoA + Propionyl phosphate in the cytosol. propanoyl-CoA:phosphate propanoyltransferase (EC 2.3.1.-, 2.3.1.222, 2.3.1.8), encoded by 152332_._3_._peg_._291.
- ATP + Propionate <-> ADP + Propionyl phosphate in the cytosol. ATP:propanoate phosphotransferase (EC 2.7.2.1, 2.7.2.15), encoded by 152332_._3_._peg_._1801 or 152332_._3_._peg_._2230.
- NADP + CoA + 3-Oxopropanoate <-> NADPH + H+ + Malonyl-CoA in the cytosol. 3-oxopropanoate:NADP+ oxidoreductase (CoA-malonylating) (EC 1.2.1.-, 1.2.1.18, 1.2.1.75), encoded by 152332_._3_._peg_._2539.
- NADH + H+ + Propanal <-> NAD + Optal in the cytosol. Propane-1,3-diol:NAD+ 1-oxidoreductase (EC 1.1.1.1, 1.1.1.202), encoded by 152332_._3_._peg_._663.
- NAD + 2-Hydroxybutyrate <-> NADH + H+ + 2-Oxobutyrate in the cytosol. 2-Hydroxybutyrate:NAD+ oxidoreductase (EC 1.1.1.27), encoded by 152332_._3_._peg_._1604 or 152332_._3_._peg_._2128 or 152332_._3_._peg_._2134.

Genes: 152332_._3_._peg_._2119, 152332_._3_._peg_._2539, 152332_._3_._peg_._291, 152332_._3_._peg_._1801, 152332_._3_._peg_._2230, 152332_._3_._peg_._663, 152332_._3_._peg_._1604, 152332_._3_._peg_._2128, 152332_._3_._peg_._2134

Subsystem: Propanoate metabolism